# Two-component system - Lawsonibacter asaccharolyticus
KEGG pathway lasa02020
Organism: Lawsonibacter asaccharolyticus (Prokaryotes > Bacteria > Clostridia > Lawsonibacter)
The steps and any description are KEGG's general ones. This genome's genes are matched to them by orthology.
Class: Environmental Information Processing > Signal transduction

Two-component signal transduction systems enable bacteria to sense, respond, and adapt to changes in their environment or in their intracellular state. Each two-component system consists of a sensor protein-histidine kinase (HK) and a response regulator (RR). In the prototypical two-component pathway, the sensor HK phosphorylates its own conserved His residue in response to a signal(s) in the environment. Subsequently, the phosphoryl group of HK is transferred onto a specific Asp residue on the RR. The activated RR can then effect changes in cellular physiology, often by regulating gene expression. Two-component pathways thus often enable cells to sense and respond to stimuli by inducing changes in transcription.

[Interactions and regulation (reference wiring, genes placed by orthology)]
* Orthophosphate is linked to L9O85_10700 [phoR]/L9O85_12500 [phoR] (relation type not given).
* L9O85_10700 [phoR]/L9O85_12500 [phoR] activates L9O85_10695 [phoB1] by phosphorylation.
* L9O85_10695 [phoB1] induces expression of L9O85_04030 [ALP].
* L9O85_01530 [regX3] induces expression of L9O85_04030 [ALP] and L9O85_10670 [pstS].
* Potassium cation activates L9O85_09735 [kdpD]/L9O85_09750 [kdpD].
* L9O85_09735 [kdpD]/L9O85_09750 [kdpD] activates L9O85_04315 [kdpE]/L9O85_09755 [kdpE]/L9O85_13245 [kdpE] by phosphorylation.
* L9O85_04315 [kdpE]/L9O85_09755 [kdpE]/L9O85_13245 [kdpE] induces expression of L9O85_09715 [kdpA], kdpB and kdpC.
* The complex of L9O85_03720 [cheA] + L9O85_03490 [mcp]/L9O85_03965 [mcp]/L9O85_04905 [mcp] + L9O85_03715 [cheW] activates L9O85_03840 [cheY], L9O85_03705 [cheB] and L9O85_03905 [cheV] by phosphorylation.
* L9O85_03705 [cheB] inhibits L9O85_03490 [mcp]/L9O85_03965 [mcp]/L9O85_04905 [mcp] by demethylation.
* L9O85_03710 [cheR] activates L9O85_03490 [mcp]/L9O85_03965 [mcp]/L9O85_04905 [mcp] by methylation.
* L9O85_08695 [vanSB] activates vanR/L9O85_08690 [vanRB] by phosphorylation.
* vanR/L9O85_08690 [vanRB] induces expression of vanT, L9O85_14405 [vanY], L9O85_06965 [vanW], L9O85_05970 [vanC] and L9O85_05965 [vanXY].
* L9O85_01170 [arlS] activates L9O85_01160 [arlR] by phosphorylation.
* L-Glutamine is linked to L9O85_12360 [glnK] (relation type not given).
* L9O85_12360 [glnK] activates L9O85_12355 [glnL] by phosphorylation.
* L9O85_12355 [glnL] induces expression of glsA.
* L9O85_03220 [yesM]/L9O85_05335 [yesM] activates L9O85_09660 [yesN] by phosphorylation.
* L9O85_03690 [flgM] inhibits L9O85_03875 [fliA].

[Genes]
* L9O85_10700: ATP-binding protein [K07636; EC 2.7.13.3]
* L9O85_12500: cell wall metabolism sensor histidine kinase WalK [K07636; EC 2.7.13.3]
* L9O85_10695: response regulator transcription factor [K07658]
* L9O85_04030: alkaline phosphatase [K01077; EC 3.1.3.1]
* L9O85_01530: response regulator transcription factor [K07776]
* L9O85_10670: phosphate ABC transporter substrate-binding protein [K02040]
* L9O85_00170: trypsin-like peptidase domain-containing protein [K04771; EC 3.4.21.107]
* L9O85_02165: S1C family serine protease [K04771; EC 3.4.21.107]
* L9O85_03700: flagellin [K02406]
* L9O85_07840: flagellin [K02406]
* L9O85_03875: FliA/WhiG family RNA polymerase sigma factor [K02405]
* L9O85_03820: MotA/TolQ/ExbB proton channel family protein [K02556]
* L9O85_09735: sensor histidine kinase KdpD [K07646; EC 2.7.13.3]
* L9O85_09750: sensor histidine kinase KdpD [K07646; EC 2.7.13.3]
* L9O85_04315: response regulator transcription factor [K07667]
* L9O85_09755: response regulator transcription factor [K07667]
* L9O85_13245: response regulator transcription factor [K07667]
* L9O85_09715: potassium-transporting ATPase subunit KdpA [K01546]
* kdpB (L9O85_09720): potassium-transporting ATPase subunit KdpB [K01547; EC 7.2.2.6]
* kdpC (L9O85_09725): potassium-transporting ATPase subunit KdpC [K01548]
* L9O85_00475: tripartite tricarboxylate transporter permease [K07793]
* L9O85_00200: tripartite tricarboxylate transporter TctB family protein [K07794]
* L9O85_00480: tripartite tricarboxylate transporter TctB family protein [K07794]
* L9O85_06095: tripartite tricarboxylate transporter TctB family protein [K07794]
* L9O85_00210: tripartite tricarboxylate transporter substrate binding protein [K07795]
* L9O85_06100: tripartite tricarboxylate transporter substrate binding protein [K07795]
* L9O85_11500: tripartite tricarboxylate transporter substrate binding protein [K07795]
* L9O85_12505: response regulator transcription factor [K07668]
* dnaA (L9O85_00010): chromosomal replication initiator protein DnaA [K02313]
* L9O85_08695: ATP-binding protein [K18345; EC 2.7.13.3]
* L9O85_08690: response regulator transcription factor [K18344]
* vanR (L9O85_05985): VanR-ABDEGLN family response regulator transcription factor [K18349]
* L9O85_14405: M15 family metallopeptidase [K07260; EC 3.4.17.14]
* L9O85_06965: VanW family protein [K18346]
* L9O85_05970: D-alanine--D-alanine ligase [K18856; EC 6.3.2.35]
* L9O85_05965: D-alanyl-D-alanine carboxypeptidase family protein [K18866; EC 3.4.13.22, 3.4.17.14]
* vanT (L9O85_05960): serine racemase VanT catalytic subunit [K18348; EC 5.1.1.18, 5.1.1.1]
* L9O85_01170: HAMP domain-containing histidine kinase [K18940; EC 2.7.13.3]
* L9O85_01160: response regulator transcription factor [K18941]
* spo0A (L9O85_02545): sporulation transcription factor Spo0A [K07699]
* L9O85_10495: sporulation initiation factor Spo0A C-terminal domain-containing protein [K07699]
* L9O85_10245: response regulator [K07703]
* L9O85_06310: NAD-dependent malic enzyme [K00027; EC 1.1.1.38]
* L9O85_08190: response regulator [K08083]
* L9O85_03660: carbon storage regulator [K03563]
* L9O85_07845: carbon storage regulator [K03563]
* L9O85_08445: glutamine synthetase III [K01915; EC 6.3.1.2]
* glnA (L9O85_08450): type I glutamate--ammonia ligase [K01915; EC 6.3.1.2]
* L9O85_00125: acetyl-CoA C-acetyltransferase [K00626; EC 2.3.1.9]
* L9O85_02235: thiolase family protein [K00626; EC 2.3.1.9]
* L9O85_11515: thiolase family protein [K00626; EC 2.3.1.9]
* rpoN (L9O85_10020): RNA polymerase factor sigma-54 [K03092]
* L9O85_03710: protein-glutamate O-methyltransferase CheR [K00575; EC 2.1.1.80]
* L9O85_03490: methyl-accepting chemotaxis protein [K03406]
* L9O85_03965: methyl-accepting chemotaxis protein [K03406]
* L9O85_04905: methyl-accepting chemotaxis protein [K03406]
* L9O85_03715: chemotaxis protein CheW [K03408]
* L9O85_03720: chemotaxis protein CheA [K03407; EC 2.7.13.3]
* L9O85_03840: response regulator [K03413]
* L9O85_03705: chemotaxis response regulator protein-glutamate methylesterase [K03412; EC 3.1.1.61, 3.5.1.44]
* L9O85_03905: chemotaxis protein [K03415]
* L9O85_14955: TRAP transporter small permease [K11689]
* L9O85_01940: TRAP transporter large permease [K11690]
* L9O85_02800: TRAP transporter large permease subunit [K11690]
* L9O85_07315: Crp/Fnr family transcriptional regulator [K10914]
* L9O85_12360: sensor histidine kinase [K07717; EC 2.7.13.3]
* L9O85_12355: DNA-binding domain-containing protein [K07719]
* glsA (L9O85_10050): glutaminase A [K01425; EC 3.5.1.2]
* L9O85_03220: sensor histidine kinase [K07718; EC 2.7.13.3]
* L9O85_05335: sensor histidine kinase [K07718; EC 2.7.13.3]
* L9O85_09660: helix-turn-helix domain-containing protein [K07720]
* L9O85_08310: low molecular weight phosphotyrosine protein phosphatase [K25307; EC 3.1.3.48]
* L9O85_12925: low molecular weight phosphotyrosine protein phosphatase [K25307; EC 3.1.3.48]
* wecB (L9O85_06410): UDP-N-acetylglucosamine 2-epimerase (non-hydrolyzing) [K01791; EC 5.1.3.14]
* L9O85_03690: flagellar biosynthesis anti-sigma factor FlgM [K02398]
